MapMan bin: Cell cycle organisation > DNA replication > preinitiation > MCM replicative DNA helicase complex > component MCM7
Species: Fragaria vesca
Database: MapMan bin assignment (PLAZA 5.0)
Identifier: 13.2.1.2.6
Parent bin: Cell cycle organisation > DNA replication > preinitiation > MCM replicative DNA helicase complex

Genes assigned to this bin (1):
- FvH4_5g39230
